Siroheme biosynthesis in Mycolicibacterium alvei

Class: Porphyrin-containing compound metabolism. Proteins placed by automatic annotation (unreviewed entries).

Sub-pathway: sirohydrochlorin from precorrin-2
Step 1 of 1: precorrin-2 dehydrogenase (EC 1.3.1.76). Genes: cobA (MALV_13960, A0A6N4URV7)
  precorrin-2 + NAD(+) = sirohydrochlorin + NADH + 2 H(+) [RHEA:15613]
